Exopolysaccharide biosynthesis - Hyphomicrobium sp. MC1
KEGG pathway hmc00543
Organism: Hyphomicrobium sp. MC1 (Prokaryotes > Bacteria > Alphaproteobacteria > Hyphomicrobium)
Projected from a reference pathway through KEGG orthologs, so not all of it need apply to this organism.
Class: Metabolism > Glycan biosynthesis and metabolism

## Genes
* wcaF (HYPMC_3133): putative glycose-acyl transferase [K03818; EC 2.3.1.-]
* srpH (HYPMC_0148): Serine acetyltransferase, plasmid [K00640; EC 2.3.1.30]
* cysE (HYPMC_2110): serine acetyltransferase [K00640; EC 2.3.1.30]
* cysE (HYPMC_3634): Serine O-acetyltransferase [K00640; EC 2.3.1.30]
* HYPMC_1765: Glycosyl transferase, WecB/TagA/CpsF family [K13657; EC 2.4.1.252]
* HYPMC_2808: Undecaprenyl-phosphate galactose phosphotransferase [K16566]
* HYPMC_2826: Glycosyl transferase family 2 [K16557; EC 2.4.-.-]
* HYPMC_2804: putative glucosyltransferase protein [K16558; EC 2.-.-.-]
* HYPMC_2805: Glycosyl transferase, family 2 [K16555; EC 2.4.-.-]
* exoU (HYPMC_2823): Succinoglycan biosynthesis protein exoU [K16564; EC 2.4.-.-]
* HYPMC_2813: putative Glycosyltransferase protein [K16562; EC 2.4.-.-]
